A KEGG organism pathway
Organism: Metamycoplasma phocicerebrale (Prokaryotes > Bacteria > Mycoplasmatota > Metamycoplasma)
Genes are placed on KEGG's reference pathway by orthology. The organism may not use every step.

## Reactions
* Glycine => L-Serine. 5,10-Methylenetetrahydrofolate + Glycine + H2O <=> Tetrahydrofolate + L-Serine (R00945, EC 2.1.2.1). Catalysed by glycine hydroxymethyltransferase: DMC14_002320.
* 2-Phospho-D-glycerate <=> Phosphoenolpyruvate. 2-Phospho-D-glycerate <=> Phosphoenolpyruvate + H2O (R00658, EC 4.2.1.11). Catalysed by enolase 1/2/3: DMC14_003225.
* Acetate <=> Acetyl phosphate. ATP + Acetate <=> ADP + Acetyl phosphate (R00315, EC 2.7.2.1). Catalysed by acetate kinase: DMC14_000240.
* Glycerone phosphate <=> D-Fructose 1,6-bisphosphate. D-Fructose 1,6-bisphosphate <=> Glycerone phosphate + D-Glyceraldehyde 3-phosphate (R01068, EC 4.1.2.13). Catalysed by fructose-bisphosphate aldolase, class II: DMC14_001365.
* L-Serine => 5,10-Methylenetetrahydromethanopterin. L-Serine + 5,6,7,8-Tetrahydromethanopterin <=> 5,10-Methylenetetrahydromethanopterin + Glycine + H2O (R09099, EC 2.1.2.1). Catalysed by glycine hydroxymethyltransferase: DMC14_002320.
* 2-Phospho-D-glycerate <=> 3-Phospho-D-glycerate (R01518, EC 5.4.2.12). Catalysed by 2,3-bisphosphoglycerate-independent phosphoglycerate mutase: DMC14_000610.

This pathway is Methane metabolism - Metamycoplasma phocicerebrale.
KEGG pathway mphc00680
Class: Metabolism > Energy metabolism

Methane is metabolized principally by methanotrophs and methanogens in the global carbon cycle. Methanotrophs consume methane as the only source of carbon, while methanogens produce methane as a metabolic byproduct. Methylotrophs, which are microorganisms that can obtain energy for growth by oxidizing one-carbon compounds, such as methanol and methane, are situated between methanotrophs and methanogens. Methanogens can obtain energy for growth by converting a limited number of substrates to methane under anaerobic conditions. Three types of methanogenic pathways are known: CO2 to methane, methanol to methane, and acetate to methane. Methanogens use 2-mercaptoethanesulfonate (CoM; coenzyme M) as the terminal methyl carrier in methanogenesis and have four enzymes for CoM biosynthesis. Coenzyme B-Coenzyme M heterodisulfide reductase (Hdr), requiring for the final reaction steps of methanogenic pathway, is divided into two types: cytoplasmic HdrABC in most methanogens and membrane-bound HdrED in Methanosarcina species. In methanotrophs and methyltrophs methane is oxidized to form formaldehyde, which is at the diverging point for further oxidation to CO2 for energy source and assimilation for biosynthesis. There are three pathways that convert formaldehyde to C2 or C3 compounds: serine pathway, ribulose monophosphate pathway, and xylulose monophosphate pathway. The first two pathways are found in prokaryotes and the third is found in yeast. As a special case of methylotrophs, various amines can be used as carbon sources in trimethylamine metabolism.
